NAD phosphorylation and transhydrogenation in Minicystis rosea
Subsystem of Minicystis-rosea (paromita98/RECONSTRUCTION-OF-GENOME-SCALE-METABOLIC-MODEL), a genome-scale metabolic model of Minicystis rosea. It holds 6 reactions.

reaction | equation | compartment | EC | gene rule | PMID
ATP:NAD+ 2'-phosphotransferase | ATP + NAD => H+ + ADP + NADP | cytosol | 2.7.1.23 | - | -
NAD kinase (GTP) | NAD + GTP => H+ + NADP + GDP | cytosol | 2.7.1.23 | - | -
NAD kinase (dATP) | NAD + dATP => H+ + NADP + dADP | cytosol | 2.7.1.23 | - | -
NAD kinase (dGTP) | NAD + dGTP => H+ + NADP + dGDP | cytosol | 2.7.1.23 | - | -
NAD kinase (dCTP) | NAD + dCTP => H+ + NADP + dCDP | cytosol | 2.7.1.23 | - | -
NAD kinase (dTTP) | NAD + TTP => H+ + NADP + dTDP | cytosol | 2.7.1.23 | - | -